Glycine biosynthesis in Desulfonauticus submarinus

Class: Amino-acid biosynthesis. Proteins placed by automatic annotation (unreviewed entries).

Sub-pathway: glycine from L-serine
Step 1 of 1: glycine hydroxymethyltransferase (EC 2.1.2.1). Genes: glyA (SAMN04488516_11222, A0A1H0FFY2)
  (6R)-5,10-methylene-5,6,7,8-tetrahydrofolate + glycine + H2O = (6S)-5,6,7,8-tetrahydrofolate + L-serine [RHEA:15481]
